# Secondary metabolism > terpenoids > mevalonate pathway > mevalonate diphosphate decarboxylase

Organism: Eucalyptus grandis
Source: MapMan bin assignment (PLAZA 5.0)

Genes assigned to this bin (2):
- LOC104454098 (diphosphomevalonate decarboxylase MVD2, peroxisomal)
- LOC104421719 (diphosphomevalonate decarboxylase MVD2, peroxisomal)

Identifier: 9.1.1.6
Parent bin: Secondary metabolism > terpenoids > mevalonate pathway
